# Phosphotransferase system (PTS) - Parasedimentitalea psychrophila
KEGG pathway ppso02060
Organism: Parasedimentitalea psychrophila (Prokaryotes > Bacteria > Alphaproteobacteria > Parasedimentitalea)
The steps and any description are KEGG's general ones. This genome's genes are matched to them by orthology.
Class: Environmental Information Processing > Membrane transport

The phosphoenolpyruvate (PEP)-dependent phosphotransferase system (PTS) is a major mechanism used by bacteria for uptake of carbohydrates, particularly hexoses, hexitols, and disaccharides, where the source of energy is from PEP. The PTS consists of two general components, enzyme I (EI) and histidine phosphocarrier protein (HPr), and of membrane-bound sugar specific permeases (enzymes II). Each enzyme II (EII) complex consists of one or two hydrophobic integral membrane domains (domains C and D) and two hydrophilic domains (domains A and B). EII complexes may exist as distinct proteins or as a single multidomain protein. The PTS catalyzes the uptake of carbohydrates and their conversion into their respective phosphoesters during transport. There are four successive phosphoryl transfers in the PTS. Initial autophosphorylation of EI, using PEP as a substrate, is followed by transfer of the phosphoryl group from EI to HPr. EIIA catalyzes the self-phosphoryl transfer from HPr after which the phosphoryl group is transferred to histidine or cysteine residues of EIIB. The sugar is transported through the membrane-bound EIIC and is phosphorylated by the appropriate sugar-specific EIIB.

Interactions and regulation (reference wiring, genes placed by orthology):
  Key: -> activation, -| inhibition, => induced expression, =| repressed expression, --- binding, -+- dissociation, ..> indirect effect, -/- lost interaction, ... state change.
  QPJ95_05955 [ptsH] -> QPJ95_05960 [manXa] (phosphorylation)
  QPJ95_05960 [manXa] is linked to D-Mannose 6-phosphate (relation type not given)
  D-Mannose is linked to QPJ95_05960 [manXa] (relation type not given)
  Nitrogen is linked to QPJ95_08205 [ptsN] (relation type not given)

Genes:
  QPJ95_05955: HPr family phosphocarrier protein [K02784]
  QPJ95_05960: PTS fructose transporter subunit IIA [K02793; EC 2.7.1.191]
  QPJ95_08205: PTS sugar transporter subunit IIA [K02806; EC 2.7.1.-]
  ptsP (QPJ95_13475): phosphoenolpyruvate--protein phosphotransferase [K08484; EC 2.7.3.9]

Compounds on the reference map, across all species:
Pyruvate; D-Glucose; Ascorbate; Phosphoenolpyruvate; Sucrose; D-Glucose 6-phosphate; D-Fructose; D-Galactose; N-Acetyl-D-glucosamine; D-Mannose; Cellobiose; Maltose; Lactose; D-Mannose 6-phosphate; D-Glucosamine; D-Glucosamine 6-phosphate; D-Fructose 1,6-bisphosphate; N-Acetyl-D-glucosamine 6-phosphate; Mannitol; D-Mannitol 1-phosphate; alpha,alpha'-Trehalose 6-phosphate; Nitrogen; D-Sorbitol; alpha,alpha-Trehalose; D-Fructose 1-phosphate; Sorbitol 6-phosphate; D-Galactose 6-phosphate; N-Acetyl-D-galactosamine; Salicin; Sorbose; Chitobiose; Galactitol; D-Glucoside; D-Galactosamine; N-Acetylmuramate; Sorbose 1-phosphate; Maltose 6'-phosphate; 2-Amino-2-deoxy-D-gluconate; 6-Phospho-beta-D-glucosyl-(1,4)-D-glucose; Lactose 6'-phosphate; Arbutin; Arbutin 6-phosphate; Salicin 6-phosphate; Galactitol 1-phosphate; N-Acetyl-D-galactosamine 6-phosphate; D-Galactosamine 6-phosphate; 2-O-(alpha-D-Mannosyl)-D-glycerate; L-Ascorbate 6-phosphate; Fructoselysine; Fructoselysine 6-phosphate; Sucrose 6-phosphate; N-Acetylmuramic acid 6-phosphate; 2-O-(6-Phospho-alpha-mannosyl)-D-glycerate; D-Glucosaminate-6-phosphate; Glucoselysine; Glucoselysine-6-phosphate; N,N'-Diacetylchitobiose 6'-phosphate

Related pathways:
  Fructose and mannose metabolism
